Nitrogen metabolism - Pectobacterium odoriferum
KEGG pathway pcv00910
Organism: Pectobacterium odoriferum (Prokaryotes > Bacteria > Enterobacteria > Pectobacterium)
Projected from a reference pathway through KEGG orthologs, so not all of it need apply to this organism.
Class: Metabolism > Energy metabolism

[Dissimilatory nitrate reduction, nitrate => ammonia (module M00530, complete in this genome)]
Step 1: Nitrate => Nitrite. Nitrite + Acceptor + H2O <=> Nitrate + Reduced acceptor (R00798, EC 1.7.99.-). Catalysed by nitrate reductase / nitrite oxidoreductase, alpha subunit: narZ (BCS7_11515); nitrate reductase / nitrite oxidoreductase, beta subunit: narH (BCS7_11510); assimilatory nitrate reductase catalytic subunit: BCS7_13960; nitrate reductase (cytochrome): BCS7_12110; nitrate reductase (cytochrome), electron transfer subunit: napB (BCS7_12125). Alternatively: Nitrate + Hydroquinone <=> Nitrite + Quinone + H2O (R09497, EC 1.7.5.1). Catalysed by nitrate reductase / nitrite oxidoreductase, alpha subunit: narZ; nitrate reductase / nitrite oxidoreductase, beta subunit: narH. Alternatively: 2 Ferrocytochrome + Nitrate <=> 2 Ferricytochrome + Nitrite + H2O (R03071, EC 1.9.6.1). Catalysed by nitrate reductase (cytochrome): BCS7_12110.
Step 2: Nitrite => Ammonia. Ammonia + 3 NAD+ + 2 H2O <=> Nitrite + 3 NADH + 3 H+ (R00787, EC 1.7.1.15, 1.7.1.4). Catalysed by nitrite reductase [NAD(P)H]: BCS7_13965; nitrite reductase (NADH) large subunit: BCS7_19315; nitrite reductase (NADH) small subunit: nirD (BCS7_19320). Alternatively: Ammonia + 2 H2O + 6 Ferricytochrome c <=> Nitrite + 6 Ferrocytochrome c + 6 H+ (R05712, EC 1.7.2.2). Catalysed by nitrite reductase (cytochrome c-552): nrfA (BCS7_12210).

[Further reactions]
- Nitrite => Ammonia. Ammonia + 3 NADP+ + 2 H2O <=> Nitrite + 3 NADPH + 3 H+ (R00789, EC 1.7.1.4). Catalysed by nitrite reductase [NAD(P)H]: BCS7_13965.

[Other genes on the map]
- BCS7_11520: nitrate/nitrite transporter NarK [K02575]
- BCS7_13980: NrtA [K15576]
- BCS7_13975: nitrate ABC transporter permease [K15577]
- BCS7_13970: nitrate ABC transporter ATP-binding protein [K15578; EC 7.3.2.4]

[Modules complete in this genome]
- Assimilatory nitrate reduction, nitrate => ammonia (M00531)
- Dissimilatory nitrate reduction, nitrate => ammonia (M00530)
